DNA replication - Streptomyces cyanogenus
KEGG pathway scyg03030
Organism: Streptomyces cyanogenus (Prokaryotes > Bacteria > Actinomycetota > Streptomyces)
Genes are placed on KEGG's reference pathway by orthology. The organism may not use every step.
Class: Genetic Information Processing > Replication and repair

## Genes
S1361_08420: DNA polymerase III subunit epsilon [K02342; EC 2.7.7.7]
polC1 (S1361_10060): DNA polymerase III PolC-type [K02342; EC 2.7.7.7]
polC2 (S1361_26285): DNA polymerase III PolC-type [K02342; EC 2.7.7.7]
polC3 (S1361_30505): DNA polymerase III PolC-type [K02342; EC 2.7.7.7]
dnaE2 (S1361_11375): DNA polymerase III subunit alpha [K02337; EC 2.7.7.7]
dnaX1 (S1361_19330): DNA polymerase III subunit tau [K02343; EC 2.7.7.7]
dnaX2 (S1361_21790): DNA polymerase III subunit tau [K02341; EC 2.7.7.7]
S1361_14020: hypothetical protein [K02340; EC 2.7.7.7]
dnaN (S1361_20080): DNA polymerase III subunit beta [K02338; EC 2.7.7.7]
dnaB1 (S1361_06615): Replicative DNA helicase [K02314; EC 5.6.2.3]
dnaB2 (S1361_19925): Replicative DNA helicase [K02314; EC 5.6.2.3]
dnaG (S1361_13545): DNA primase [K02316; EC 2.7.7.101]
ssb1 (S1361_14810): Single-stranded DNA-binding protein 1 [K03111]
ssb2 (S1361_19945): Single-stranded DNA-binding protein 2 [K03111]
rnhA (S1361_03255): Ribonuclease H [K03469; EC 3.1.26.4]
pspA3 (S1361_12705): Phosphoserine phosphatase 1 [K22316; EC 3.1.26.4, 3.1.3.73]
rnhB (S1361_28830): Ribonuclease HII [K03470; EC 3.1.26.4]
polA1 (S1361_11005): DNA polymerase I [K02335; EC 2.7.7.7]
ligA (S1361_27225): DNA ligase [K01972; EC 6.5.1.2]
